# Glycolysis / Gluconeogenesis - Halomonas piscis
KEGG pathway hpis00010
Organism: Halomonas piscis (Prokaryotes > Bacteria > other Gammaproteobacteria > Halomonas)
Derived from the reference map by orthology, which does not show that the pathway is active here.
Class: Metabolism > Carbohydrate metabolism

Glycolysis, core module involving three-carbon compounds (module M00002, complete in this genome)
1) Glycerone phosphate <=> D-Glyceraldehyde 3-phosphate. D-Glyceraldehyde 3-phosphate <=> Glycerone phosphate (R01015, EC 5.3.1.1). Catalysed by triosephosphate isomerase (TIM): tpiA (P1P91_02835).
2) D-Glyceraldehyde 3-phosphate <=> 3-Phospho-D-glyceroyl phosphate. D-Glyceraldehyde 3-phosphate + Orthophosphate + NAD+ <=> 3-Phospho-D-glyceroyl phosphate + NADH + H+ (R01061, EC 1.2.1.12). Catalysed by glyceraldehyde 3-phosphate dehydrogenase (phosphorylating): P1P91_09580.
3) 3-Phospho-D-glyceroyl phosphate <=> 3-Phospho-D-glycerate. ATP + 3-Phospho-D-glycerate <=> ADP + 3-Phospho-D-glyceroyl phosphate (R01512, EC 2.7.2.3). Catalysed by phosphoglycerate kinase: P1P91_14635.
4) 3-Phospho-D-glycerate <=> 2-Phospho-D-glycerate. 2-Phospho-D-glycerate <=> 3-Phospho-D-glycerate (R01518, EC 5.4.2.12). Catalysed by 2,3-bisphosphoglycerate-independent phosphoglycerate mutase: gpmI (P1P91_14720).
5) 2-Phospho-D-glycerate <=> Phosphoenolpyruvate. 2-Phospho-D-glycerate <=> Phosphoenolpyruvate + H2O (R00658, EC 4.2.1.11). Catalysed by enolase 1/2/3: eno (P1P91_11750).
6) Phosphoenolpyruvate => Pyruvate. ATP + Pyruvate <=> ADP + Phosphoenolpyruvate (R00200, EC 2.7.1.40). Catalysed by pyruvate kinase: pyk (P1P91_14250).

Pyruvate oxidation, pyruvate => acetyl-CoA (module M00307, complete in this genome)
1) Pyruvate + Thiamin diphosphate => 2-(alpha-Hydroxyethyl)thiamine diphosphate. Pyruvate + Thiamin diphosphate <=> 2-(alpha-Hydroxyethyl)thiamine diphosphate + CO2 (R00014, EC 1.2.4.1). Catalysed by pyruvate dehydrogenase E1 component: aceE (P1P91_12595).
2) 2-(alpha-Hydroxyethyl)thiamine diphosphate + Enzyme N6-(lipoyl)lysine <=> [Dihydrolipoyllysine-residue acetyltransferase] S-acetyldihydrolipoyllysine + Thiamin diphosphate (R03270, EC 1.2.4.1). Catalysed by pyruvate dehydrogenase E1 component: aceE.
3) [Dihydrolipoyllysine-residue acetyltransferase] S-acetyldihydrolipoyllysine <=> Acetyl-CoA + Enzyme N6-(dihydrolipoyl)lysine. Acetyl-CoA + Enzyme N6-(dihydrolipoyl)lysine <=> CoA + [Dihydrolipoyllysine-residue acetyltransferase] S-acetyldihydrolipoyllysine (R02569, EC 2.3.1.12). Catalysed by pyruvate dehydrogenase E2 component (dihydrolipoyllysine-residue acetyltransferase): aceF (P1P91_12590).
* Alternative to steps 1-3: Pyruvate => Acetyl-CoA. Pyruvate + CoA + NAD+ <=> Acetyl-CoA + CO2 + NADH + H+ (R00209, EC 1.2.1.104). Catalysed by pyruvate dehydrogenase E1 component: aceE; dihydrolipoyl dehydrogenase: lpdA (P1P91_11220), P1P91_14470, P1P91_05665; pyruvate dehydrogenase E2 component (dihydrolipoyllysine-residue acetyltransferase): aceF.
4) Enzyme N6-(dihydrolipoyl)lysine <=> Enzyme N6-(lipoyl)lysine. Enzyme N6-(dihydrolipoyl)lysine + NAD+ <=> Enzyme N6-(lipoyl)lysine + NADH + H+ (R07618, EC 1.8.1.4). Catalysed by dihydrolipoyl dehydrogenase: lpdA, P1P91_14470, P1P91_05665.

Glycolysis (Embden-Meyerhof pathway), glucose => pyruvate (module M00001, partly present)
1) alpha-D-Glucose => alpha-D-Glucose 6-phosphate. Reaction R01786 or R02189 or R09085. No gene is listed for this step.
2) alpha-D-Glucose 6-phosphate <=> D-Fructose 6-phosphate (R13199, EC 5.3.1.9). Catalysed by glucose-6-phosphate isomerase: pgi (P1P91_06485).
3) D-Fructose 6-phosphate => D-Fructose 1,6-bisphosphate. ATP + D-Fructose 6-phosphate <=> ADP + D-Fructose 1,6-bisphosphate (R00756, EC 2.7.1.11). Catalysed by ATP-dependent phosphofructokinase / diphosphate-dependent phosphofructokinase: P1P91_08965.
4) D-Fructose 1,6-bisphosphate <=> Glycerone phosphate + D-Glyceraldehyde 3-phosphate (R01068, EC 4.1.2.13). Catalysed by fructose-bisphosphate aldolase, class II: fba (P1P91_14640).
5) Glycerone phosphate <=> D-Glyceraldehyde 3-phosphate. Reaction R01015 (tpiA), as in step 1 of module M00002.
6) D-Glyceraldehyde 3-phosphate <=> 3-Phospho-D-glyceroyl phosphate. Reaction R01061 (P1P91_09580), as in step 2 of module M00002.
7) 3-Phospho-D-glyceroyl phosphate <=> 3-Phospho-D-glycerate. Reaction R01512 (P1P91_14635), as in step 3 of module M00002.
8) 3-Phospho-D-glycerate <=> 2-Phospho-D-glycerate. Reaction R01518 (gpmI), as in step 4 of module M00002.
9) 2-Phospho-D-glycerate <=> Phosphoenolpyruvate. Reaction R00658 (eno), as in step 5 of module M00002.
10) Phosphoenolpyruvate => Pyruvate. Reaction R00200 (pyk), as in step 6 of module M00002.

Further reactions
* alpha-D-Glucose 6-phosphate <=> beta-D-Glucose 6-phosphate (R02739, EC 5.1.3.15, 5.3.1.9). Catalysed by glucose-6-phosphate 1-epimerase: P1P91_11185; glucose-6-phosphate isomerase: pgi.
* alpha-D-Glucose 6-phosphate <=> beta-D-Fructose 6-phosphate (R02740, EC 5.3.1.9). Catalysed by glucose-6-phosphate isomerase: pgi.
* D-Fructose 6-phosphate <=> D-Fructose 1,6-bisphosphate. Diphosphate + D-Fructose 6-phosphate <=> Orthophosphate + D-Fructose 1,6-bisphosphate (R00764, EC 2.7.1.90). Catalysed by ATP-dependent phosphofructokinase / diphosphate-dependent phosphofructokinase: P1P91_08965.
* Pyruvate <=> Phosphoenolpyruvate. ATP + Pyruvate + H2O <=> AMP + Phosphoenolpyruvate + Orthophosphate (R00199, EC 2.7.9.2). Catalysed by pyruvate, water dikinase: ppsA (P1P91_07735).
* Acetyl-CoA => Acetate. ATP + Acetate + CoA <=> ADP + Acetyl-CoA + Orthophosphate (R00229, EC 6.2.1.13). Catalysed by acetate---CoA ligase (ADP-forming): P1P91_07565.
* Acetate => Acetyl-CoA. ATP + Acetate + CoA <=> AMP + Diphosphate + Acetyl-CoA (R00235, EC 6.2.1.1). Catalysed by acetyl-CoA synthetase: acs (P1P91_12555).
* Acetaldehyde <=> Acetate. Acetaldehyde + NADP+ + H2O <=> Acetate + NADPH + H+ (R00711, EC 1.2.1.-). Catalysed by aldehyde dehydrogenase: P1P91_12350.
* Ethanol <=> Acetaldehyde. Ethanol + NAD+ <=> Acetaldehyde + NADH + H+ (R00754, EC 1.1.1.1). Catalysed by S-(hydroxymethyl)glutathione dehydrogenase / alcohol dehydrogenase: P1P91_04330.
* D-Glucose 1-phosphate <=> alpha-D-Glucose 6-phosphate (R00959, EC 5.4.2.2). Catalysed by phosphomannomutase / phosphoglucomutase: P1P91_03455.

Modules complete in this genome
* Glycolysis, core module involving three-carbon compounds (M00002)
* Pyruvate oxidation, pyruvate => acetyl-CoA (M00307)
